Glycerol degradation via glycerol kinase pathway in Hafnia paralvei

Class: Polyol metabolism. Proteins placed by automatic annotation (unreviewed entries).

Sub-pathway: sn-glycerol 3-phosphate from glycerol
Step 1 of 1: glycerol kinase (EC 2.7.1.30). Genes: glpK (CJD50_18000, A0A2A2M871)
  glycerol + ATP = sn-glycerol 3-phosphate + ADP + H(+) [RHEA:21644]

Sub-pathway: glycerone phosphate from sn-glycerol 3-phosphate (anaerobic route)
Step 1 of 1: glycerol-3-phosphate dehydrogenase (EC 1.1.5.3). Genes: CJD50_14580 (A0A2A2MAF6), glpB (CJD50_14585, A0A2A2MBJ8)
  a quinone + sn-glycerol 3-phosphate = dihydroxyacetone phosphate + a quinol [RHEA:18977]
